Organism: Homo sapiens
Modification: phosphorylation
Evidence: text mining, prediction, high-throughput screens or automatic expansion of pathway diagrams; not curated as such by hand; the effect may be indirect

Proteins and sites reported downstream:
- ABL1: Tyr226 [Sparser; PMID 30704478]; Tyr393 [Sparser; PMID 30704478]; Thr735 [Sparser; PMID 30704478]

Upstream protein: HP
Protein name: Haptoglobin